One subsystem of 293424.4 (emmamglass/bacterialvaginosis_interactions), a genome-scale metabolic model of uncultured Gardnerella sp.: 9 reactions and 6 genes.
The model file names no subsystems; reactions are grouped by the subsystem or pathway that their identifiers have in BiGG, VMH, KEGG or MetaCyc, so a group may be only a fragment of its pathway.
Identifiers like gva:HMPREF0424_0360 are KEGG genes, often of other species, which seem to stand in for this genome's matching genes.

reaction | equation | compartment | EC | gene rule | PMID
Hydroxymethylglutaryl-Coa Reductase | Mevalonic acid + 2 NAD + CoA <-> HMG-CoA + 2 NADH + 2 H+ | cytosol | 1.1.1.88 | gva:HMPREF0424_0360 | -
(E)-4-hydroxy-3-methylbut-2-en-1-yl diphosphate reductase | 1-Hydroxy-2-methyl-2-butenyl 4-diphosphate + NADH + H+ -> DMAPP + H2O + NAD | cytosol | 1.17.1.2 | mtho:MOTHE_c13140 | -
(2E,6E)-farnesyl diphosphate synthetase | Isopentenyldiphosphate + DMAPP -> PPi + H+ + Geranyldiphosphate | cytosol | 2.5.1.1 | gva:HMPREF0424_0690 | -
(2E,6E)-farnesyl diphosphate synthase | Geranyldiphosphate + Isopentenyldiphosphate -> Farnesyldiphosphate + PPi + H+ | cytosol | 2.5.1.10 | gva:HMPREF0424_0690 | -
Trans,Trans-Farnesyl-Diphosphate:Isopentenyl-Diphosphate Farnesyltranstransferase | Isopentenyldiphosphate + Farnesyldiphosphate -> Geranylgeranyl diphosphate + PPi + H+ | cytosol | 2.5.1.29 | gva:HMPREF0424_0690 | -
Isopentenylpyrophosphate Isomerase | Isopentenyldiphosphate <-> DMAPP | cytosol | 5.3.3.2 | gva:HMPREF0424_0314 | -
(E)-4-hydroxy-3-methylbut-2-en-1-yl diphosphate reductase | NADPH + H+ + 1-Hydroxy-2-methyl-2-butenyl 4-diphosphate -> Isopentenyldiphosphate + H2O + NADP | cytosol | 1.17.1.2 | mtho:MOTHE_c13140 | -
Di-Trans,Poly-Cis-Decaprenyl-Diphosphate:Isopentenyl-Diphosphate | trans,trans,cis-Geranylgeranyl diphosphate + 7 Isopentenyldiphosphate -> 7 PPi + 7 H+ + Bactoprenyl diphosphate | cytosol | 2.5.1.31 | gvg:HMPREF0421_20508 | -
Atp:(R)-5-Diphosphomevalonate Carboxy-Lyase (Adding Atp; Isopentenyl-Diphosphate-Forming) | 5-diphosphomevalonate + ATP -> Isopentenyldiphosphate + ADP + Phosphate + CO2 | cytosol | 4.1.1.33 | gva:HMPREF0424_0313 | -

Subsystem: Terpenoid backbone biosynthesis